Cell cycle organisation > mitosis and meiosis > metaphase to anaphase transition > Anaphase-Promoting Complex/Cyclosome (APC/C)-dependent ubiquitination > APC/C E3 ubiquitin protein ligase complex > catalytic core subcomplex > component APC11
Brachypodium distachyon, MapMan bin assignment (PLAZA 5.0)

Identifier: 13.3.3.1.1.3.3
Parent bin: Cell cycle organisation > mitosis and meiosis > metaphase to anaphase transition > Anaphase-Promoting Complex/Cyclosome (APC/C)-dependent ubiquitination > APC/C E3 ubiquitin protein ligase complex > catalytic core subcomplex

Genes assigned to this bin (2):
- LOC100845705 (anaphase-promoting complex subunit 11)
- Bradi1g64722
